Lipid metabolism > fatty acid biosynthesis > acetyl-CoA generation > plastidial pyruvate dehydrogenase complex > dihydrolipoamide dehydrogenase component E3
Lupinus albus, MapMan bin assignment (PLAZA 5.0)

Identifier: 5.1.2.2.3
Parent bin: Lipid metabolism > fatty acid biosynthesis > acetyl-CoA generation > plastidial pyruvate dehydrogenase complex

Genes assigned to this bin (2):
- Lalb_Chr07g0182111
- Lalb_Chr12g0200921
